Isopentenyl diphosphate biosynthesis via DXP pathway in Pelagomonas calceolata

Class: Isoprenoid biosynthesis. Proteins placed by automatic annotation (unreviewed entries).

Sub-pathway: isopentenyl diphosphate from 1-deoxy-D-xylulose 5-phosphate
Step 1 of 6: 1-deoxy-D-xylulose-5-phosphate reductoisomerase (EC 1.1.1.267). Genes: PECAL_2P03710 (A0A8J2SA06)
  2-C-methyl-D-erythritol 4-phosphate + NADP(+) = 1-deoxy-D-xylulose 5-phosphate + NADPH + H(+) [RHEA:13717]
Step 4 of 6: 2-C-methyl-D-erythritol 2,4-cyclodiphosphate synthase (EC 4.6.1.12). Genes: PECAL_1P10050 (A0A8J2S4J8)
  4-CDP-2-C-methyl-D-erythritol 2-phosphate = 2-C-methyl-D-erythritol 2,4-cyclic diphosphate + CMP [RHEA:23864]
